UDP-alpha-D-xylose biosynthesis in Maribacter cobaltidurans

Class: Nucleotide-sugar biosynthesis. Proteins placed by automatic annotation (unreviewed entries).

Other members. Genes: CJ263_08060 (A0A223V4P4)
